RNA processing > RNA 3'-end processing > mRNA polyadenylation > Cleavage Stimulatory Factor (CstF) complex > component CstF50
Petunia axillaris, MapMan bin assignment (PLAZA 5.0)

Identifier: 16.3.1.3.3
Parent bin: RNA processing > RNA 3'-end processing > mRNA polyadenylation > Cleavage Stimulatory Factor (CstF) complex

Genes assigned to this bin (1):
- Peaxi162Scf01223g00014
